L-histidine degradation into L-glutamate in Anaerosphaera multitolerans

Class: Amino-acid degradation. Proteins placed by automatic annotation (unreviewed entries).

Sub-pathway: N-formimidoyl-L-glutamate from L-histidine
Step 1 of 3: histidine ammonia-lyase (EC 4.3.1.3). Genes: hutH (EF514_06400, A0A437S6W5), hutH (EF514_02505, A0A437S9R8)
  L-histidine = trans-urocanate + NH4(+) [RHEA:21232]
Step 2 of 3: urocanate hydratase (EC 4.2.1.49). Genes: EF514_02465 (A0A437S923), EF514_00010 (A0A437S945)
  4-imidazolone-5-propanoate = trans-urocanate + H2O [RHEA:13101]
Step 3 of 3: imidazolonepropionase (EC 3.5.2.7). Genes: hutI (EF514_00015, A0A437S9Z7)
  4-imidazolone-5-propanoate + H2O = N-formimidoyl-L-glutamate [RHEA:23660]

Sub-pathway: L-glutamate from N-formimidoyl-L-glutamate (hydrolase route)
Step 1 of 1: formimidoylglutamase (EC 3.5.3.8). Genes: hutG (EF514_04625, A0A437S759)
  N-formimidoyl-L-glutamate + H2O = formamide + L-glutamate [RHEA:22492]

Not placed at a step:
Other members. Genes: ftcD (EF514_01915, A0A437S9L8)
